Organism: Paenibacillus borealis. Proteins placed by automatic annotation (unreviewed entries).

Sub-pathway: protein N(6)-(lipoyl)lysine from octanoyl-[acyl-carrier-protein]
Step 1 of 2: lipoyl(octanoyl) transferase (EC 2.3.1.181). Genes: lipB (PBOR_24385, A0A089LFT7)
  octanoyl-[ACP] + L-lysyl-[protein] = N(6)-octanoyl-L-lysyl-[protein] + holo-[ACP] + H(+) [RHEA:17665]

Pathway: protein lipoylation via endogenous pathway (protein modification) in Paenibacillus borealis.
